Organism: Rugosibacter aromaticivorans Ca6, genome GCF_000934545.1 (Betaproteobacteria); 8 of 9 orthologous groups of one pathway present.

- SecA, Preprotein translocase subunit SecA (COG0653): PG1C_RS02705 (WP_237218262.1, 905 aa)
- SecB, Preprotein translocase subunit SecB (COG1952): PG1C_RS01845 (WP_202635747.1, 153 aa)
- SecE, Preprotein translocase subunit SecE (COG0690): PG1C_RS12845 (WP_202635139.1, 116 aa)
- SecG, Protein translocase subunit SecG (COG1314): PG1C_RS08460 (WP_284431815.1, 124 aa)
- SecY, Preprotein translocase subunit SecY (COG0201): PG1C_RS12680 (WP_202635107.1, 442 aa)
- Srp, Signal recognition particle GTPase Srp/Ffh (COG0541): PG1C_RS00915 (WP_202635581.1, 451 aa)
- FtsY, Signal recognition particle GTPase FtsY (COG0552): PG1C_RS01690 (WP_202635721.1, 361 aa)
- YidC, Membrane protein insertase Oxa1/YidC/SpoIIIJ (COG0706): PG1C_RS00005 (WP_202635421.1, 555 aa), PG1C_RS14500 (WP_202635419.1, 543 aa)
Not found in this genome: Oxa1 (COG1422)

Pathway or system: Sec pathway.
